Organism: Musa acuminata
Source: MapMan bin assignment (PLAZA 5.0)

Genes assigned to this bin (6):
Ma05_g30690, Ma06_g01660, Ma02_g09760, Ma06_g01670, Ma06_g01730, Ma06_g01700

MapMan bin: Protein modification > glycosylation > N-linked glycosylation > paucimannosidic N-glycan formation > beta-N-acetylhexosaminidase (HEXO)
Identifier: 18.1.1.7.1
Parent bin: Protein modification > glycosylation > N-linked glycosylation > paucimannosidic N-glycan formation
